Histidine metabolism in Pseudoalteromonas citrea DSM 8771 NCIMB 1889
Subsystem of EMBL GEMs Pseudoalteromonas citrea DSM 8771 NCIMB 1889, a genome-scale metabolic model of Pseudoalteromonas citrea DSM 8771 NCIMB 1889. It holds 15 reactions and 15 genes.
The model file names no subsystems; reactions are grouped by the subsystem or pathway that their identifiers have in BiGG, VMH, KEGG or MetaCyc, so a group may be only a fragment of its pathway.

1. Allantoate amidinohydrolase  reversible, EC 3.5.3.4
   Allantoate + H2O <-> (-)-Ureidoglycolate + Urea  (cytosol)
   Genes: WP_010366954.1

2. Phosphoribosylpyrophosphate synthetase, EC 2.7.6.1
   ATP + Alpha-D-Ribose 5-phosphate <-> AMP + H+ + 5-Phospho-alpha-D-ribose 1-diphosphate  (cytosol)
   Genes: WP_010361700.1

3. ATP phosphoribosyltransferase, EC 2.4.2.17
   ATP + 5-Phospho-alpha-D-ribose 1-diphosphate -> Diphosphate + 1-(5-Phosphoribosyl)-ATP  (cytosol)
   Genes: WP_010361921.1

4. Phosphoribosyl-ATP pyrophosphatase, EC 3.6.1.31
   H2O + 1-(5-Phosphoribosyl)-ATP -> H+ + Diphosphate + 1-(5-Phosphoribosyl)-AMP  (cytosol)
   Genes: WP_010361914.1

5. Phosphoribosyl-AMP cyclohydrolase, EC 3.5.4.19
   H2O + 1-(5-Phosphoribosyl)-AMP -> 1-(5-Phosphoribosyl)-5-[(5-phosphoribosylamino)methylideneamino]imidazole-4-carboxamide  (cytosol)
   Genes: WP_010361914.1

6. 1-(5-phosphoribosyl)-5-[(5-phosphoribosylamino)methylideneamino)imidazole-4-carboxamide isomerase, EC 5.3.1.16
   1-(5-Phosphoribosyl)-5-[(5-phosphoribosylamino)methylideneamino]imidazole-4-carboxamide <-> 5-[(5-phospho-1-deoxyribulos-1-ylamino)methylideneamino]-1-(5-phosphoribosyl)imidazole-4-carboxamide  (cytosol)
   Genes: WP_010361916.1

7. Imidazole-glycerol-3-phosphate synthase, EC 4.1.3.-
   L-Glutamine + 5-[(5-phospho-1-deoxyribulos-1-ylamino)methylideneamino]-1-(5-phosphoribosyl)imidazole-4-carboxamide -> 5-Amino-1-(5-Phospho-D-ribosyl)imidazole-4-carboxamide + D-erythro-1-(Imidazol-4-yl)glycerol 3-phosphate + L-Glutamate + H+  (cytosol)
   Genes: WP_010361915.1 and WP_010361917.1

8. Imidazoleglycerol-phosphate dehydratase, EC 4.2.1.19
   D-erythro-1-(Imidazol-4-yl)glycerol 3-phosphate -> H2O + 3-(Imidazol-4-yl)-2-oxopropyl phosphate  (cytosol)
   Genes: WP_010361918.1

9. Histidinol-phosphate transaminase, EC 2.6.1.9
   L-Glutamate + 3-(Imidazol-4-yl)-2-oxopropyl phosphate -> 2-Oxoglutarate + L-Histidinol phosphate  (cytosol)
   Genes: WP_010361919.1

10. Histidinol-phosphatase, EC 3.1.3.15
   H2O + L-Histidinol phosphate -> L-Histidinol + Phosphate  (cytosol)
   Genes: WP_010361918.1

11. Histidinol dehydrogenase, EC 1.1.1.23
   H2O + L-Histidinol + 2 NAD+ -> 3 H+ + L-Histidine + 2 NADH  (cytosol)
   Genes: WP_010361920.1

12. Histidase r, EC 4.3.1.3
   L-Histidine -> Ammonium + Urocanate  (cytosol)
   Genes: WP_010363349.1

13. Urocanase, EC 4.2.1.49
   H2O + Urocanate -> 4-Imidazolone-5-propanoate  (cytosol)
   Genes: WP_010363351.1

14. Imidazolonepropionase, EC 3.5.2.7
   H2O + 4-Imidazolone-5-propanoate -> H+ + N-Formimidoyl-L-glutamate  (cytosol)
   Genes: WP_010365275.1 or WP_040698064.1

15. Formimidoylglutamase, EC 3.5.3.8
   H+ + H2O + N-Formimidoyl-L-glutamate -> L-Glutamate + Formamide  (cytosol)
   Genes: WP_010366408.1

Genes: WP_010366954.1, WP_010361921.1, WP_010366408.1, WP_010363349.1, WP_010361920.1, WP_010361918.1, WP_010361919.1, WP_010361915.1, WP_010361917.1, WP_010365275.1, WP_040698064.1, WP_010361914.1, WP_010361916.1, WP_010361700.1, WP_010363351.1